UDP-alpha-D-glucuronate biosynthesis in Arabis nemorensis

Class: Nucleotide-sugar biosynthesis. Proteins placed by automatic annotation (unreviewed entries).

Sub-pathway: UDP-alpha-D-glucuronate from UDP-alpha-D-glucose
Step 1 of 1: UDP-glucose 6-dehydrogenase (EC 1.1.1.22). Genes: ANE_LOCUS6571 (A0A565B377), ANE_LOCUS19354 (A0A565C5K9), ANE_LOCUS19667 (A0A565C6C7), ANE_LOCUS25032 (A0A565CLI6)
  UDP-alpha-D-glucose + 2 NAD(+) + H2O = UDP-alpha-D-glucuronate + 2 NADH + 3 H(+) [RHEA:23596]
